# Valine, leucine and isoleucine degradation - Cucurbita maxima (winter squash)
KEGG pathway cmax00280
Organism: Cucurbita maxima (winter squash) (Eukaryotes > Plants > Eudicots > Cucumber family)
Derived from the reference map by orthology, which does not show that the pathway is active here.
Class: Metabolism > Amino acid metabolism

## Leucine degradation, leucine => acetoacetate + acetyl-CoA (module M00036, complete in this genome)
Step 1: L-Leucine <=> 4-Methyl-2-oxopentanoate. L-Leucine + 2-Oxoglutarate <=> 4-Methyl-2-oxopentanoate + L-Glutamate (R01090, EC 2.6.1.42). Catalysed by branched-chain amino acid aminotransferase: 111478065, 111492027, 111496411, 111496740.
Step 2: 4-Methyl-2-oxopentanoate + Enzyme N6-(lipoyl)lysine => [Dihydrolipoyllysine-residue (2-methylpropanoyl)transferase] S-(3-methylbutanoyl)dihydrolipoyllysine. 4-Methyl-2-oxopentanoate + Thiamin diphosphate <=> 3-Methyl-1-hydroxybutyl-ThPP + CO2 (R07601, EC 1.2.4.4). Catalysed by 2-oxoisovalerate dehydrogenase E1 component subunit alpha: 111473857, 111478096, 111480578; 2-oxoisovalerate dehydrogenase E1 component subunit beta: 111484908. Then: 3-Methyl-1-hydroxybutyl-ThPP + Enzyme N6-(lipoyl)lysine <=> [Dihydrolipoyllysine-residue (2-methylpropanoyl)transferase] S-(3-methylbutanoyl)dihydrolipoyllysine + Thiamin diphosphate (R07602, EC 1.2.4.4). Catalysed by 2-oxoisovalerate dehydrogenase E1 component subunit alpha: 111473857, 111478096, 111480578; 2-oxoisovalerate dehydrogenase E1 component subunit beta: 111484908.
Step 3: [Dihydrolipoyllysine-residue (2-methylpropanoyl)transferase] S-(3-methylbutanoyl)dihydrolipoyllysine => 3-Methylbutanoyl-CoA + Enzyme N6-(dihydrolipoyl)lysine. 3-Methylbutanoyl-CoA + Enzyme N6-(dihydrolipoyl)lysine <=> CoA + [Dihydrolipoyllysine-residue (2-methylpropanoyl)transferase] S-(3-methylbutanoyl)dihydrolipoyllysine (R04097, EC 2.3.1.168). Catalysed by 2-oxoisovalerate dehydrogenase E2 component (dihydrolipoyl transacylase): 111472314.
Step 4: Enzyme N6-(dihydrolipoyl)lysine => Enzyme N6-(lipoyl)lysine. Enzyme N6-(dihydrolipoyl)lysine + NAD+ <=> Enzyme N6-(lipoyl)lysine + NADH + H+ (R07618, EC 1.8.1.4). Catalysed by dihydrolipoyl dehydrogenase: 111470800, 111494297, 111499118.
Step 5: From the product of step 3: 3-Methylbutanoyl-CoA => 3-Methylcrotonyl-CoA. 3-Methylbutanoyl-CoA + FAD <=> 3-Methylcrotonyl-CoA + FADH2 (R04095, EC 1.3.8.4, 1.3.8.7). Catalysed by acyl-CoA dehydrogenase: 111479342; isovaleryl-CoA dehydrogenase: 111490920.
Step 6: 3-Methylcrotonyl-CoA => 3-Methylglutaconyl-CoA. ATP + 3-Methylcrotonyl-CoA + HCO3- <=> ADP + Orthophosphate + 3-Methylglutaconyl-CoA (R04138, EC 6.4.1.4). Catalysed by 3-methylcrotonyl-CoA carboxylase alpha subunit: 111497679; 3-methylcrotonyl-CoA carboxylase beta subunit: 111485977.
Step 7: 3-Methylglutaconyl-CoA <=> (S)-3-Hydroxy-3-methylglutaryl-CoA. (S)-3-Hydroxy-3-methylglutaryl-CoA <=> 3-Methylglutaconyl-CoA + H2O (R02085, EC 4.2.1.18). Catalysed by methylglutaconyl-CoA hydratase: 111465075, 111498438.
Step 8: (S)-3-Hydroxy-3-methylglutaryl-CoA => Acetoacetate. (S)-3-Hydroxy-3-methylglutaryl-CoA <=> Acetyl-CoA + Acetoacetate (R01360, EC 4.1.3.4). Catalysed by hydroxymethylglutaryl-CoA lyase: 111482306, 111483647, 111490728.

## Further reactions
3-Methyl-2-oxobutanoic acid + Thiamin diphosphate => 2-Methyl-1-hydroxypropyl-ThPP. 3-Methyl-2-oxobutanoic acid + Thiamin diphosphate <=> 2-Methyl-1-hydroxypropyl-ThPP + CO2 (R07599, EC 1.2.4.4). Catalysed by 2-oxoisovalerate dehydrogenase E1 component subunit alpha: 111473857, 111478096, 111480578; 2-oxoisovalerate dehydrogenase E1 component subunit beta: 111484908.
2-Methyl-1-hydroxypropyl-ThPP + Enzyme N6-(lipoyl)lysine <=> [Dihydrolipoyllysine-residue (2-methylpropanoyl)transferase] S-(2-methylpropanoyl)dihydrolipoyllysine + Thiamin diphosphate (R07600, EC 1.2.4.4). Catalysed by 2-oxoisovalerate dehydrogenase E1 component subunit alpha: 111473857, 111478096, 111480578; 2-oxoisovalerate dehydrogenase E1 component subunit beta: 111484908.
(S)-3-Methyl-2-oxopentanoic acid + Thiamin diphosphate => 2-Methyl-1-hydroxybutyl-ThPP. (S)-3-Methyl-2-oxopentanoic acid + Thiamin diphosphate <=> 2-Methyl-1-hydroxybutyl-ThPP + CO2 (R07603, EC 1.2.4.4). Catalysed by 2-oxoisovalerate dehydrogenase E1 component subunit alpha: 111473857, 111478096, 111480578; 2-oxoisovalerate dehydrogenase E1 component subunit beta: 111484908.
Enzyme N6-(lipoyl)lysine + 2-Methyl-1-hydroxybutyl-ThPP => [Dihydrolipoyllysine-residue (2-methylpropanoyl)transferase] S-(2-methylbutanoyl)dihydrolipoyllysine + Thiamin diphosphate. 2-Methyl-1-hydroxybutyl-ThPP + Enzyme N6-(lipoyl)lysine <=> [Dihydrolipoyllysine-residue (2-methylpropanoyl)transferase] S-(2-methylbutanoyl)dihydrolipoyllysine + Thiamin diphosphate (R07604, EC 1.2.4.4). Catalysed by 2-oxoisovalerate dehydrogenase E1 component subunit alpha: 111473857, 111478096, 111480578; 2-oxoisovalerate dehydrogenase E1 component subunit beta: 111484908.
[Dihydrolipoyllysine-residue (2-methylpropanoyl)transferase] S-(2-methylbutanoyl)dihydrolipoyllysine => (S)-2-Methylbutanoyl-CoA + Enzyme N6-(dihydrolipoyl)lysine. (S)-2-Methylbutanoyl-CoA + Enzyme N6-(dihydrolipoyl)lysine <=> CoA + [Dihydrolipoyllysine-residue (2-methylpropanoyl)transferase] S-(2-methylbutanoyl)dihydrolipoyllysine (R03174, EC 2.3.1.168). Catalysed by 2-oxoisovalerate dehydrogenase E2 component (dihydrolipoyl transacylase): 111472314.
(S)-2-Methylbutanoyl-CoA => 2-Methylbut-2-enoyl-CoA. (S)-2-Methylbutanoyl-CoA + Acceptor <=> 2-Methylbut-2-enoyl-CoA + Reduced acceptor (R03172, EC 1.3.8.7). Catalysed by acyl-CoA dehydrogenase: 111479342.
2-Methylbut-2-enoyl-CoA => (2S,3S)-3-Hydroxy-2-methylbutanoyl-CoA. (2S,3S)-3-Hydroxy-2-methylbutanoyl-CoA <=> 2-Methylbut-2-enoyl-CoA + H2O (R04204, EC 4.2.1.17). Catalysed by enoyl-CoA hydratase: 111499066.
2-Methylacetoacetyl-CoA => Propanoyl-CoA + Acetyl-CoA. Propanoyl-CoA + Acetyl-CoA <=> CoA + 2-Methylacetoacetyl-CoA (R00927, EC 2.3.1.16). Catalysed by acetyl-CoA acyltransferase 1: 111466838, 111479705, 111491083, 111499049.
Acetyl-CoA <=> Acetoacetyl-CoA. 2 Acetyl-CoA <=> CoA + Acetoacetyl-CoA (R00238, EC 2.3.1.16, 2.3.1.9). Catalysed by acetyl-CoA C-acetyltransferase: 111468204, 111471655, 111486473; acetyl-CoA acyltransferase 1: 111466838, 111479705, 111491083, 111499049.
Acetyl-CoA + Acetoacetyl-CoA => (S)-3-Hydroxy-3-methylglutaryl-CoA. (S)-3-Hydroxy-3-methylglutaryl-CoA + CoA <=> Acetyl-CoA + H2O + Acetoacetyl-CoA (R01978, EC 2.3.3.10). Catalysed by hydroxymethylglutaryl-CoA synthase: 111465024, 111498400.
[Dihydrolipoyllysine-residue (2-methylpropanoyl)transferase] S-(2-methylpropanoyl)dihydrolipoyllysine => 2-Methylpropanoyl-CoA + Enzyme N6-(dihydrolipoyl)lysine. 2-Methylpropanoyl-CoA + Enzyme N6-(dihydrolipoyl)lysine <=> CoA + [Dihydrolipoyllysine-residue (2-methylpropanoyl)transferase] S-(2-methylpropanoyl)dihydrolipoyllysine (R02662, EC 2.3.1.168). Catalysed by 2-oxoisovalerate dehydrogenase E2 component (dihydrolipoyl transacylase): 111472314.
2-Methylpropanoyl-CoA => 2-Methylprop-2-enoyl-CoA. 2-Methylpropanoyl-CoA + Acceptor <=> 2-Methylprop-2-enoyl-CoA + Reduced acceptor (R02661, EC 1.3.8.7). Catalysed by acyl-CoA dehydrogenase: 111479342.
2-Methylprop-2-enoyl-CoA => (S)-3-Hydroxyisobutyryl-CoA. 2-Methylprop-2-enoyl-CoA + H2O <=> (S)-3-Hydroxyisobutyryl-CoA (R04224, EC 4.2.1.17). Catalysed by enoyl-CoA hydratase: 111499066.
(S)-3-Hydroxyisobutyryl-CoA => (S)-3-Hydroxyisobutyrate. (S)-3-Hydroxyisobutyryl-CoA + H2O <=> CoA + (S)-3-Hydroxyisobutyrate (R05064, EC 3.1.2.4). Catalysed by 3-hydroxyisobutyryl-CoA hydrolase: 111465643, 111472738, 111479726, 111480354, 111480866, 111485471, 111493838.
(S)-3-Hydroxyisobutyrate <=> (S)-Methylmalonate semialdehyde. (S)-3-Hydroxyisobutyrate + NAD+ <=> (S)-Methylmalonate semialdehyde + NADH + H+ (R05066, EC 1.1.1.31). Catalysed by 3-hydroxyisobutyrate dehydrogenase: 111480910, 111481012, 111493847; 3-hydroxyisobutyrate/3-hydroxypropionate dehydrogenase: 111495162.
(S)-Methylmalonate semialdehyde => Methylmalonate. (S)-Methylmalonate semialdehyde + NAD+ + H2O <=> Methylmalonate + NADH + H+ (R03869, EC 1.2.1.3). Catalysed by aldehyde dehydrogenase (NAD+): 111477050, 111477051, 111480266, 111482755, 111490731, 111491755, 111496434, 111498024, 111499119; aldehyde dehydrogenase family 7 member A1: 111488616.
Methylmalonate => (R)-Methylmalonyl-CoA. Methylmalonate + CoA + ATP <=> (R)-Methylmalonyl-CoA + AMP + Diphosphate (R03383, EC 6.2.1.-). Catalysed by malonyl-CoA/methylmalonyl-CoA synthetase: 111494602.
3-Methylcrotonyl-CoA <=> 3-Hydroxyisovaleryl-CoA. 3-Hydroxyisovaleryl-CoA <=> 3-Methylcrotonyl-CoA + H2O (R04137, EC 4.2.1.17). Catalysed by enoyl-CoA hydratase: 111499066.
L-Valine <=> 3-Methyl-2-oxobutanoic acid. L-Valine + 2-Oxoglutarate <=> 3-Methyl-2-oxobutanoic acid + L-Glutamate (R01214, EC 2.6.1.42). Catalysed by branched-chain amino acid aminotransferase: 111478065, 111492027, 111496411, 111496740.
(R)-3-Amino-2-methylpropanoate <=> 2-Methyl-3-oxopropanoate. (R)-3-Amino-2-methylpropanoate + Pyruvate <=> 2-Methyl-3-oxopropanoate + L-Alanine (R02050, EC 2.6.1.40). Catalysed by alanine-glyoxylate transaminase / (R)-3-amino-2-methylpropionate-pyruvate transaminase: 111470260, 111478223, 111479964, 111482939.
2-Methyl-3-oxopropanoate => Propanoyl-CoA. 2-Methyl-3-oxopropanoate + CoA + NAD+ <=> Propanoyl-CoA + CO2 + NADH + H+ (R00922, EC 1.2.1.27). Catalysed by malonate-semialdehyde dehydrogenase (acetylating) / methylmalonate-semialdehyde dehydrogenase: 111478665, 111485986.
L-Isoleucine <=> (S)-3-Methyl-2-oxopentanoic acid. L-Isoleucine + 2-Oxoglutarate <=> (S)-3-Methyl-2-oxopentanoic acid + L-Glutamate (R02199, EC 2.6.1.42). Catalysed by branched-chain amino acid aminotransferase: 111478065, 111492027, 111496411, 111496740.

## Compounds on the reference map, across all species
Acetyl-CoA; Thiamin diphosphate; Succinyl-CoA; Propanoyl-CoA; L-Leucine; 3-Methyl-2-oxobutanoic acid; Acetoacetate; L-Valine; 4-Methyl-2-oxopentanoate; Acetoacetyl-CoA; 2-Methyl-3-oxopropanoate; (S)-3-Hydroxy-3-methylglutaryl-CoA; L-Isoleucine; 2-Methylpropanoyl-CoA; (S)-3-Methyl-2-oxopentanoic acid; (S)-Methylmalonyl-CoA; (R)-3-Amino-2-methylpropanoate; (R)-Methylmalonyl-CoA; Methylmalonate; 3-Methylbutanoyl-CoA; 3-Methylcrotonyl-CoA; 3-Methylglutaconyl-CoA; L-3-Aminoisobutanoate; 2-Methylacetoacetyl-CoA; 2-Methylbut-2-enoyl-CoA; 2-Methylprop-2-enoyl-CoA; (2S,3S)-3-Hydroxy-2-methylbutanoyl-CoA; Branched chain fatty acid; 3-Hydroxyisovaleryl-CoA; (S)-3-Hydroxyisobutyryl-CoA; (S)-3-Hydroxyisobutyrate; (S)-Methylmalonate semialdehyde; Enzyme N6-(lipoyl)lysine; Enzyme N6-(dihydrolipoyl)lysine; 3-Methyl-1-hydroxybutyl-ThPP; [Dihydrolipoyllysine-residue (2-methylpropanoyl)transferase] S-(3-methylbutanoyl)dihydrolipoyllysine; 2-Methyl-1-hydroxypropyl-ThPP; [Dihydrolipoyllysine-residue (2-methylpropanoyl)transferase] S-(2-methylpropanoyl)dihydrolipoyllysine; 2-Methyl-1-hydroxybutyl-ThPP; [Dihydrolipoyllysine-residue (2-methylpropanoyl)transferase] S-(2-methylbutanoyl)dihydrolipoyllysine; (S)-2-Methylbutanoyl-CoA; 3-Hydroxyisovalerate

## Modules complete in this genome
Leucine degradation, leucine => acetoacetate + acetyl-CoA (M00036)

## Related pathways
Citrate cycle (TCA cycle); Pyrimidine metabolism; Valine, leucine and isoleucine biosynthesis; Propanoate metabolism; Terpenoid backbone biosynthesis
